Acetyl-CoA biosynthesis in Blastococcus tunisiensis

Class: Metabolic intermediate biosynthesis. Proteins placed by automatic annotation (unreviewed entries).

Sub-pathway: acetyl-CoA from acetate
Step 1 of 2: acetate kinase (EC 2.7.2.1). Genes: ackA (SAMN05216574_12460, A0A1I2L2Q7)
  acetate + ATP = acetyl phosphate + ADP [RHEA:11352]
